Biosynthesis of siderophore group nonribosomal peptides - Arthrobacter caoxuetaonis
KEGG pathway acao01053
Organism: Arthrobacter caoxuetaonis (Prokaryotes > Bacteria > Actinomycetota > Arthrobacter)
Genes are placed on KEGG's reference pathway by orthology. The organism may not use every step.
Class: Metabolism > Metabolism of terpenoids and polyketides

Reactions
- Chorismate <=> Isochorismate (R01717, EC 5.4.4.2). Catalysed by menaquinone-specific isochorismate synthase: NF551_13400.
- Isochorismate => Salicylate. Isochorismate <=> Salicylate + Pyruvate (R06602, EC 4.2.99.21). Catalysed by isochorismate pyruvate lyase: NF551_09535.
